MapMan bin: Protein translocation > mitochondrion > outer mitochondrion membrane SAM insertion system > component SAM/Tob55
Species: Erigeron canadensis
Database: MapMan bin assignment (PLAZA 5.0)
Identifier: 23.2.2.1
Parent bin: Protein translocation > mitochondrion > outer mitochondrion membrane SAM insertion system

Genes assigned to this bin (2):
- ECA233G5125
- ECA238G0968
